# Bacterial chemotaxis - Aeoliella mucimassa
KEGG pathway amuc02030
Organism: Aeoliella mucimassa (Prokaryotes > Bacteria > Planctomycetota > Aeoliella)
The steps and any description are KEGG's general ones. This genome's genes are matched to them by orthology.
Only part of this genome's gene assignments is listed here.
Class: Cellular Processes > Cell motility

Chemotaxis is the process by which cells sense chemical gradients in their environment and then move towards more favorable conditions. In chemotaxis, events at the receptors control autophosphorylation of the CheA histidine kinase, and the phosphohistidine is the substrate for the response regulator CheY, which catalyzes the transfer of the phosphoryl group to a conserved aspartate. The resulting CheY-P can interact with the switch mechanism in the motor. This interaction causes a change in behavior, such as in direction or speed of rotation of flagella.

## Interactions and regulation (reference wiring, genes placed by orthology)
- cheA_2 activates cheY_1 group (cheY_1, phoP_1, cheY_2, cheY_3, cheY_4) and cheB_2/luxQ by phosphorylation.
- cheB_2/luxQ activates and inhibits bdlA by demethylation.
- bdlA activates the complex of cheW_1/cheW_2 + cheA_2.
- cheY_1 group acts indirectly on the complex of fliM + fliG_1/fliG_2.
- cheY_1 group dissociates from Pan181_18370 [cheC].
- The complex of fliM + fliG_1/fliG_2 acts indirectly on the complex of pomA + motB.
- cheR2/luxQ activates and inhibits bdlA by methylation.
- Pan181_18020 [cheX] inhibits cheY_1 group by dephosphorylation.

## Genes
- cheR2 (Pan181_42360): chemotaxis protein methyltransferase CheR [K00575; EC 2.1.1.80]
- fliG_1 (Pan181_15090): flagellar motor switch protein FliG [K02410]
- fliG_2 (Pan181_43820): flagellar motor switch protein FliG [K02410]
- fliM (Pan181_50020): flagellar motor switch protein FliM [K02416]
- pomA (Pan181_15000): chemotaxis protein MotA [K02556]
- motB (Pan181_14990): chemotaxis protein MotB [K02557]
- bdlA (Pan181_27700): Biofilm dispersion protein BdlA [K03406]
- cheA_2 (Pan181_42400): two-component system, chemotaxis family, sensor kinase CheA [K03407; EC 2.7.13.3]
- cheW_1 (Pan181_38820): purine-binding chemotaxis protein CheW [K03408]
- cheW_2 (Pan181_42390): purine-binding chemotaxis protein CheW [K03408]
- Pan181_18020: hypothetical protein [K03409]
- Pan181_18370: hypothetical protein [K03410]
- cheB_2 (Pan181_42370): two-component system, chemotaxis family, protein-glutamate methylesterase/glutaminase [K03412; EC 3.1.1.61, 3.5.1.44]
- cheY_1 (Pan181_03490): two-component system, chemotaxis family, chemotaxis protein CheY [K03413]
- phoP_1 (Pan181_09600): two-component system, chemotaxis family, chemotaxis protein CheY [K03413]
- cheY_2 (Pan181_18030): two-component system, chemotaxis family, chemotaxis protein CheY [K03413]
- cheY_3 (Pan181_18050): two-component system, chemotaxis family, chemotaxis protein CheY [K03413]
- cheY_4 (Pan181_42410): two-component system, chemotaxis family, chemotaxis protein CheY [K03413]
- luxQ (Pan181_38060): two-component system, chemotaxis family, CheB/CheR fusion protein [K13924; EC 2.1.1.80, 3.1.1.61]
